EMBL GEMs Hymenobacter coccineus CCM 8649: Lysine metabolism
Organism: Hymenobacter coccineus CCM 8649
16 reactions and 8 genes.
The model file names no subsystems; reactions are grouped by the subsystem or pathway that their identifiers have in BiGG, VMH, KEGG or MetaCyc, so a group may be only a fragment of its pathway.

- L-Lysine + O2 -> CO2 + H+ + H2O + 5-Aminopentanamide in the cytosol. Lysine oxygenase (EC 1.13.12.2), encoded by WP_070746088.1.
- H2O + 5-Aminopentanamide -> 5-Aminopentanoate + Ammonia in the cytosol. APENTAMAH (EC 3.5.1.30), encoded by WP_070745833.1.
- 2-Oxoglutarate + 5-Aminopentanoate <-> L-Glutamate + 5-Oxopentanoate in the cytosol. 5-aminopentanoate:2-oxoglutarate aminotransferase (EC 2.6.1.48), no gene assigned.
- L-Glutamate + 2 Oxoadipate <-> 2-Oxoglutarate + L 2 Aminoadipate in the cytosol. 2 aminoadipate transaminase (EC 2.6.1.39), no gene assigned.
- 2-Oxoglutarate + D-Lysine <-> D-Glutamate + 6-Amino-2-oxohexanoate in the cytosol. D Lysine2 oxoglutarate aminotransferase, no gene assigned.
- 6-Amino-2-oxohexanoate <-> H2O + Delta1-Piperideine-2-carboxylate in the cytosol. PPD2CSPp spontaneous cyclization reaction, no gene assigned.
- H+ + NADPH + Delta1-Piperideine-2-carboxylate -> NADP+ + L-Pipecolate in the cytosol. L PipecolateNADP 2 oxidoreductase (EC 1.5.1.21), no gene assigned.
- O2 + L-Pipecolate -> H+ + Hydrogen peroxide + 2,3,4,5-Tetrahydropyridine-2-carboxylate in the cytosol. L Pipecolateoxygen 1 6 oxidoreductase (EC 1.5.3.7), no gene assigned.
- H+ + H2O + 2,3,4,5-Tetrahydropyridine-2-carboxylate <-> L 2 Aminoadipate 6 semialdehyde in the cytosol. AAPSAS (EC 1.2.1.31, 1.4.1.18), no gene assigned.
- H2O + NAD+ + L 2 Aminoadipate 6 semialdehyde -> 2 H+ + NADH + L 2 Aminoadipate in the cytosol. L-aminoadipate-semialdehyde dehydrogenase (NADH) (EC 1.2.1.31), encoded by WP_094123087.1.
- H2O + NAD+ + 5-Oxopentanoate -> 2 H+ + NADH + Glutarate in the cytosol. Glutarate-semialdehyde:NAD+ oxidoreductase (EC 1.2.1.20), encoded by WP_068239330.1 or WP_070742761.1.
- ATP + CoA + Glutarate -> ADP + Phosphate + Glutaryl-CoA in the cytosol. Glutaryl-CoA synthetase (EC 6.2.1.6), encoded by WP_070746395.1.
- FAD + H+ + Glutaryl-CoA -> Crotonoyl-CoA + CO2 + FADH2 in the cytosol. Glutaryl-CoA dehydrogenase (citosol) (EC 1.3.99.7), encoded by WP_094123215.1.
- L-Lysine <-> D-Lysine in the cytosol. Lysine racemase (EC 5.1.1.9), no gene assigned.
- H+ + 2 Oxoadipate + Lipoamide -> CO2 + S-Glutaryldihydrolipoamide in the cytosol. 2 Oxoadipatelipoamde 2 oxidoreductase decarboxylating and acceptor succinylating (EC 1.2.4.2), no gene assigned.
- CoA + S-Glutaryldihydrolipoamide -> Dihydrolipoamide + Glutaryl-CoA in the cytosol. Glutaryl CoAdihydrolipoamide S succinyltransferase (EC 2.3.1.61), encoded by WP_070740020.1.

Genes: WP_094123087.1, WP_070745833.1, WP_070746395.1, WP_070740020.1, WP_094123215.1, WP_070746088.1, WP_068239330.1, WP_070742761.1